Tyrosine metabolism in Parabacteroides distasonis ERR1022415
Subsystem of AGORA2 Parabacteroides distasonis ERR1022415, a genome-scale metabolic model of Parabacteroides distasonis ERR1022415, version 2.01. It holds 6 reactions and 9 genes.
Reactions are grouped by the subsystem they have in other AGORA2 strains.

reaction | equation | compartment | EC | gene rule | PMID
PACCOAL2r: phenylacetate-CoA ligase (hydroxyphenylacetate) | 4-hydroxyphenylacetate + ATP + CoA <=> AMP + 4-Hydroxyphenylacetyl-CoA + Diphosphate | cytoplasm | 6.2.1.- | - | -
IOR3: indolepyruvate ferredoxin oxidoreductase (hydroxyphenylpyvurate) | 3-(4-hydroxyphenyl)pyruvate + CoA + Oxidized ferredoxin + H+ <=> CO2 + Reduced ferredoxin + 4-Hydroxyphenylacetyl-CoA | cytoplasm | 1.2.7.8 | - | -
PPND: prephenate dehydrogenase | NAD+ + Prephenate => 3-(4-hydroxyphenyl)pyruvate + CO2 + NADH | cytoplasm | 1.3.1.12 | ERR1022415.contigs.RAST.CDS.2162 | -
34HPPOR: 4-Hydroxyphenylpyruvate:Oxygen Oxidoreductase | 3-(4-hydroxyphenyl)pyruvate + O2 => CO2 + homogentisate | cytoplasm | 1.13.11.27 | ERR1022415.contigs.RAST.CDS.1560 | -
TYRTA: Tyrosine Transaminase | 2-Oxoglutarate + L-tyrosine <=> 3-(4-hydroxyphenyl)pyruvate + L-glutamate | cytoplasm | 2.6.1.1, 2.6.1.5, 2.6.1.57, 2.6.1.9 | ERR1022415.contigs.RAST.CDS.3447 or ERR1022415.contigs.RAST.CDS.926 or ERR1022415.contigs.RAST.CDS.4360 or ERR1022415.contigs.RAST.CDS.2199 or ERR1022415.contigs.RAST.CDS.2160 or ERR1022415.contigs.RAST.CDS.4203 or ERR1022415.contigs.RAST.CDS.2160 or (unknown gene and ERR1022415.contigs.RAST.CDS.1370) | -
PPND2: PrephenateNADP+ oxidoreductase(decarboxylating) | NADP+ + Prephenate => 3-(4-hydroxyphenyl)pyruvate + CO2 + NADPH | cytoplasm | 1.3.1.13 | ERR1022415.contigs.RAST.CDS.2162 | -

Genes: ERR1022415.contigs.RAST.CDS.1560, ERR1022415.contigs.RAST.CDS.2162, ERR1022415.contigs.RAST.CDS.3447, ERR1022415.contigs.RAST.CDS.926, ERR1022415.contigs.RAST.CDS.4360, ERR1022415.contigs.RAST.CDS.2199, ERR1022415.contigs.RAST.CDS.2160, ERR1022415.contigs.RAST.CDS.4203, ERR1022415.contigs.RAST.CDS.1370